# beta-Lactam resistance - Chryseobacterium gotjawalense
KEGG pathway chrc01501
Organism: Chryseobacterium gotjawalense (Prokaryotes > Bacteria > Bacteroidota > Chryseobacterium)
The steps and any description are KEGG's general ones. This genome's genes are matched to them by orthology.
Class: Human Diseases > Drug resistance: antimicrobial

The beta-lactam antibiotics are the most widely used group of antibiotics, which exert their effect by interfering with the structural crosslinking of peptidoglycans in bacterial cell walls. Over the past decades, a rapid increase in the number of beta-lactam-resistant clinical isolates is observed. Bacterial resistance to beta-lactam antibiotics can be achieved by any of the following strategies: producing inactivating enzymes called beta-lactamases, altering the beta-lactam targets of penicillin-binding proteins (PBPs), reducing transport of beta-lactams into the periplasmic space via changes in porins, and using the mechanisms for exclusion of beta-lactams by way of efflux pumps. Resistance may result from intrinsic properties of organisms, through gene mutations, and through plasmid- and transposon-specified genes.

[Interactions and regulation (reference wiring, genes placed by orthology)]
- QGN23_08795 [nagZ] indirectly inhibits QGN23_02860 [blaI]/QGN23_03050 [blaI].
- beta-Lactam antibiotics inhibits QGN23_10595 [mrcA], QGN23_10515 [mrdA], QGN23_09750 [ftsI] and the complex of QGN23_00670 [acrB] group (QGN23_00670 [acrB], QGN23_02575 [acrB], QGN23_06235 [acrB], QGN23_06275 [acrB], QGN23_10890 [acrB]) + QGN23_02570 [acrA] group (QGN23_02570 [acrA], QGN23_06230 [acrA], QGN23_06270 [acrA], QGN23_10885 [acrA]) + QGN23_02485 [tolC] group (QGN23_02485 [tolC], QGN23_02565 [tolC], QGN23_03915 [tolC], QGN23_06225 [tolC], QGN23_09890 [tolC], QGN23_10895 [oprM]).
- beta-Lactam antibiotics activates QGN23_02865 [blaR1].
- QGN23_02865 [blaR1] inhibits QGN23_02860 [blaI]/QGN23_03050 [blaI].

[Genes]
- QGN23_08795: glycoside hydrolase family 3 protein [K01207; EC 3.2.1.52]
- QGN23_02865: M56 family metallopeptidase [K02172]
- QGN23_02860: BlaI/MecI/CopY family transcriptional regulator [K02171]
- QGN23_03050: BlaI/MecI/CopY family transcriptional regulator [K02171]
- QGN23_02570: efflux RND transporter periplasmic adaptor subunit [K03585]
- QGN23_06230: efflux RND transporter periplasmic adaptor subunit [K03585]
- QGN23_06270: efflux RND transporter periplasmic adaptor subunit [K03585]
- QGN23_10885: efflux RND transporter periplasmic adaptor subunit [K03585]
- QGN23_00670: efflux RND transporter permease subunit [K18138]
- QGN23_02575: efflux RND transporter permease subunit [K18138]
- QGN23_06235: efflux RND transporter permease subunit [K18138]
- QGN23_06275: efflux RND transporter permease subunit [K18138]
- QGN23_10890: efflux RND transporter permease subunit [K18138]
- QGN23_10895: TolC family protein [K18139]
- QGN23_02485: TolC family protein [K12340]
- QGN23_02565: TolC family protein [K12340]
- QGN23_03915: TolC family protein [K12340]
- QGN23_06225: TolC family protein [K12340]
- QGN23_09890: TolC family protein [K12340]
- QGN23_10595: transglycosylase domain-containing protein [K05366; EC 2.4.99.28, 3.4.16.4]
- QGN23_10515: penicillin-binding transpeptidase domain-containing protein [K05515; EC 3.4.16.4]
- QGN23_09750: penicillin-binding transpeptidase domain-containing protein [K03587; EC 3.4.16.4]
